Tetrahydrofolate interconversion in Kalanchoe fedtschenkoi

Class: One-carbon metabolism. Proteins placed by automatic annotation (unreviewed entries).

Member: glycine hydroxymethyltransferase (EC 2.1.2.1). Genes: Kaladp0011s0107.v1.1 (A0A7N0RG96), Kaladp0038s0036.v1.1 (A0A7N0TJ13), Kaladp0044s0044.v1.1 (A0A7N0TS36), Kaladp0088s0019.v1.1 (A0A7N0UWI6), Kaladp0089s0049.v1.1 (A0A7N0UX26), Kaladp0047s0154.v1.1 (A0A7N0ZWV3), Kaladp0081s0049.v1.1 (A0A7N1A2F0), Kaladp0674s0015.v1.1 (A0A7N1A6U5), Kaladp0372s0001.v1.1 (A0A7N1A884), Kaladp0607s0005.v1.1 (A0A7N1A8W2), Kaladp0662s0002.v1.1 (A0A7N1A8Z0)
  (6R)-5,10-methylene-5,6,7,8-tetrahydrofolate + glycine + H2O = (6S)-5,6,7,8-tetrahydrofolate + L-serine [RHEA:15481]
Member: methylenetetrahydrofolate reductase (NADH) (EC 1.5.1.54); methylenetetrahydrofolate reductase [NAD(P)H] (EC 1.5.1.20). Genes: Kaladp0571s0002.v1.1 (A0A7N0VE14), Kaladp0693s0004.v1.1 (A0A7N0VGQ5)
  (6S)-5-methyl-5,6,7,8-tetrahydrofolate + NAD(+) = (6R)-5,10-methylene-5,6,7,8-tetrahydrofolate + NADH + H(+) [RHEA:19821]
Other members. Genes: Kaladp0037s0255.v1.1 (A0A7N0TII6)
